MapMan bin: RNA processing > RNA surveillance > exosome complex > EXO9 core complex > component MTR3/RRP41L
Species: Oryza brachyantha
Database: MapMan bin assignment (PLAZA 5.0)
Identifier: 16.4.1.1.9
Parent bin: RNA processing > RNA surveillance > exosome complex > EXO9 core complex

Genes assigned to this bin (1):
- OB08G11350
